# Naphthalene degradation - Halorientalis sp. IM1011
KEGG pathway hali00626
Organism: Halorientalis sp. IM1011 (Prokaryotes > Archaea > Methanobacteriota > Halorientalis)
Genes are placed on KEGG's reference pathway by orthology. The organism may not use every step.
Class: Metabolism > Xenobiotics biodegradation and metabolism

Reactions:
  1-Hydroxymethylnaphthalene => 1-Naphthaldehyde. 1-Hydroxymethylnaphthalene + NAD+ <=> 1-Naphthaldehyde + NADH + H+ (R06917, EC 1.1.1.1). Catalysed by alcohol dehydrogenase, propanol-preferring: BV210_04805, BV210_09195.
  (2-Naphthyl)methanol => 2-Naphthaldehyde. (2-Naphthyl)methanol + NAD+ <=> 2-Naphthaldehyde + NADH + H+ (R06927, EC 1.1.1.1). Catalysed by alcohol dehydrogenase, propanol-preferring: BV210_04805, BV210_09195.
